GDP-alpha-D-mannose biosynthesis in Sulfurifustis variabilis

Class: Nucleotide-sugar biosynthesis. Proteins placed by automatic annotation (unreviewed entries).

Sub-pathway: GDP-alpha-D-mannose from alpha-D-mannose 1-phosphate (GTP route)
Step 1 of 1: mannose-1-phosphate guanylyltransferase (EC 2.7.7.13). Genes: SVA_2059 (A0A1B4VC23)
  alpha-D-mannose 1-phosphate + GTP + H(+) = GDP-alpha-D-mannose + diphosphate [RHEA:15229]
